Pentose and glucuronate interconversion in Novosphingobium barchaimii LL02

Class: Carbohydrate metabolism. Proteins placed by automatic annotation (unreviewed entries).

Member: glucuronate isomerase (EC 5.3.1.12). Genes: uxaC (V474_15065, A0A0J7XYD3)
  D-glucuronate = D-fructuronate [RHEA:13049]
  aldehydo-D-galacturonate = keto-D-tagaturonate [RHEA:27702]
